Galactose metabolism in Cyanidiococcus yangmingshanensis

Class: Carbohydrate metabolism. Proteins placed by automatic annotation (unreviewed entries).

Member: UDP-glucose--hexose-1-phosphate uridylyltransferase (EC 2.7.7.12). Genes: F1559_000332 (A0A7J7INK1)
  alpha-D-galactose 1-phosphate + UDP-alpha-D-glucose = alpha-D-glucose 1-phosphate + UDP-alpha-D-galactose [RHEA:13989]
Member: UDP-glucose 4-epimerase (EC 5.1.3.2). Genes: F1559_000715 (A0A7J7ICK1)
  UDP-alpha-D-glucose = UDP-alpha-D-galactose [RHEA:22168]
